One subsystem of EMBL GEMs Bartonella henselae str Houston 1, a genome-scale metabolic model of Bartonella henselae str Houston 1: 86 reactions and 56 genes.
The model file names no subsystems; reactions are grouped by the subsystem or pathway that their identifiers have in BiGG, VMH, KEGG or MetaCyc, so a group may be only a fragment of its pathway.

1. 4-aminobenzoate synthase, EC 4.1.3.38
   4-amino-4-deoxychorismate -> 4-Aminobenzoate + H+ + Pyruvate  (cytosol)
   Genes: mltG [WP_011180468_1]

2. Dihydropteroate synthase, EC 2.5.1.15
   4-Aminobenzoate + 6-hydroxymethyl-dihydropterin pyrophosphate -> Dihydropteroate + Diphosphate  (cytosol)

3. Dihydrofolate synthase, EC 6.3.2.17
   ATP + Dihydropteroate + L-Glutamate -> ADP + 7,8-Dihydrofolate + H+ + Phosphate  (cytosol)
   Genes: K8O99_RS07665 [WP_011180000_1]

4. Dihydrofolate reductase, EC 1.5.1.3
   7,8-Dihydrofolate + H+ + NADPH <-> NADP+ + 5,6,7,8-Tetrahydrofolate  (cytosol)
   Genes: K8O99_RS04575 [WP_011180948_1]

5. 1-deoxy-D-xylulose 5-phosphate synthase, EC 2.2.1.7
   Glyceraldehyde 3-phosphate + H+ + Pyruvate -> CO2 + 1-deoxy-D-xylulose 5-phosphate  (cytosol)

6. 1-deoxy-D-xylulose reductoisomerase, EC 1.1.1.267
   1-deoxy-D-xylulose 5-phosphate + H+ + NADPH -> 2-C-methyl-D-erythritol 4-phosphate + NADP+  (cytosol)

7. 2-C-methyl-D-erythritol 4-phosphate cytidylyltransferase, EC 2.7.7.60
   2-C-methyl-D-erythritol 4-phosphate + CTP + H+ -> 4-(cytidine 5'-diphospho)-2-C-methyl-D-erythritol + Diphosphate  (cytosol)
   Genes: WP_082246571.1

8. 4-(cytidine 5'-diphospho)-2-C-methyl-D-erythritol kinase, EC 2.7.1.148
   4-(cytidine 5'-diphospho)-2-C-methyl-D-erythritol + ATP -> 2-phospho-4-(cytidine 5'-diphospho)-2-C-methyl-D-erythritol + ADP + H+  (cytosol)
   Genes: K8O99_RS01320 [WP_011180355_1]

9. 2-C-methyl-D-erythritol 2,4-cyclodiphosphate synthase, EC 4.6.1.12
   2-phospho-4-(cytidine 5'-diphospho)-2-C-methyl-D-erythritol -> 2-C-methyl-D-erythritol 2,4-cyclodiphosphate + CMP  (cytosol)
   Genes: WP_082246571.1

10. 2C-methyl-D-erythritol 2,4 cyclodiphosphate dehydratase
   2-C-methyl-D-erythritol 2,4-cyclodiphosphate + NADH -> 1-hydroxy-2-methyl-2-(E)-butenyl 4-diphosphate + H2O + NAD+  (cytosol)
   Genes: ispG [WP_011181293_1]

11. 1-hydroxy-2-methyl-2-(E)-butenyl 4-diphosphate reductase (dmpp), EC 1.17.1.2
   H+ + 1-hydroxy-2-methyl-2-(E)-butenyl 4-diphosphate + NADH -> Dimethylallyl diphosphate + H2O + NAD+  (cytosol)
   Genes: rpsA [WP_011180054_1] or ispH [WP_011180374_1]

12. Dimethylallyltranstransferase, EC 2.5.1.1
   Dimethylallyl diphosphate + Isopentenyl diphosphate -> Geranyl diphosphate + Diphosphate  (cytosol)
   Genes: K8O99_RS01305 [WP_011180352_1] or K8O99_RS06740 [WP_011181292_1]

13. Geranyltranstransferase, EC 2.5.1.10
   Geranyl diphosphate + Isopentenyl diphosphate -> Farnesyl diphosphate + Diphosphate  (cytosol)
   Genes: K8O99_RS01305 [WP_011180352_1] or K8O99_RS06740 [WP_011181292_1]

14. Octaprenyl pyrophosphate synthase, EC 2.5.1.90
   Farnesyl diphosphate + 5 Isopentenyl diphosphate -> All-trans-Octaprenyl diphosphate + 5 Diphosphate  (cytosol)
   Genes: K8O99_RS01305 [WP_011180352_1]

15. 1,4-dihydroxy-2-naphthoate octaprenyltransferase
   1,4-Dihydroxy-2-naphthoate + All-trans-Octaprenyl diphosphate -> 2-Demethylmenaquinone 8 + CO2 + H+ + Diphosphate  (cytosol)

16. S-adenosylmethione:2-demethylmenaquinone methyltransferase
   2-Demethylmenaquinone 8 + S-Adenosyl-L-methionine -> S-Adenosyl-L-homocysteine + H+ + Menaquinone 8  (cytosol)
   Genes: ubiE [WP_011180005_1]

17. 1,4-dihydroxy-2-naphthoate octaprenyltransferase, EC 2.5.1.74
   1,4-Dihydroxy-2-naphthoate + H+ + All-trans-Octaprenyl diphosphate -> 2-Demethylmenaquinol 8 + CO2 + Diphosphate  (cytosol)

18. S-adenosylmethione:2-demthylmenaquinole methyltransferase (menaquinone 8), EC 2.1.1.163
   2-Demethylmenaquinol 8 + S-Adenosyl-L-methionine -> S-Adenosyl-L-homocysteine + H+ + Menaquinol 8  (cytosol)
   Genes: ubiE [WP_011180005_1]

19. Hydroxybenzoate octaprenyltransferase, EC 2.5.1.39
   4-Hydroxybenzoate + All-trans-Octaprenyl diphosphate -> 3-Octaprenyl-4-hydroxybenzoate + Diphosphate  (cytosol)
   Genes: ubiA [WP_011180361_1]

20. Octaprenyl-hydroxybenzoate decarboxylase, EC 4.1.1.98
   3-Octaprenyl-4-hydroxybenzoate + H+ -> 2-Octaprenylphenol + CO2  (cytosol)

21. 2-Octaprenylphenol hydroxylase
   2-Octaprenylphenol + 0.5 O2 -> 2-Octaprenyl-6-hydroxyphenol  (cytosol)
   Genes: ubiB [WP_011180004_1]

22. 1-hydroxy-2-methyl-2-(E)-butenyl 4-diphosphate reductase (ipdp), EC 1.17.1.2
   H+ + 1-hydroxy-2-methyl-2-(E)-butenyl 4-diphosphate + NADH -> H2O + Isopentenyl diphosphate + NAD+  (cytosol)
   Genes: rpsA [WP_011180054_1] or ispH [WP_011180374_1]

23. Pyridoxine 5'-phosphate synthase
   1-deoxy-D-xylulose 5-phosphate + NAD+ + O-Phospho-4-hydroxy-L-threonine -> CO2 + H+ + 2 H2O + NADH + Pyridoxine 5'-phosphate + Phosphate  (cytosol)
   Genes: pdxA [WP_011180471_1] and K8O99_RS04540 [WP_011180941_1]

24. Pyridoxine 5'-phosphate oxidase, EC 1.4.3.5
   O2 + Pyridoxine 5'-phosphate -> Hydrogen peroxide + Pyridoxal 5'-phosphate  (cytosol)
   Genes: WP_011180362.1

25. D-alanine transaminase
   D-Alanine + Pyridoxal 5'-phosphate -> Pyridoxamine 5'-phosphate + Pyruvate  (cytosol)
   Genes: glyA [WP_011180656_1]

26. Hypothetical enyme, EC 3.1.3.74
   H2O + Pyridoxamine 5'-phosphate -> Phosphate + Pyridoxamine  (cytosol)

27. Pyridoxamine 5'-phosphate oxidase, EC 1.4.3.5
   H2O + O2 + Pyridoxamine 5'-phosphate -> Hydrogen peroxide + Ammonium + Pyridoxal 5'-phosphate  (cytosol)
   Genes: WP_011180362.1

28. Alanine transaminase
   L-Alanine + Pyridoxal 5'-phosphate -> Pyridoxamine 5'-phosphate + Pyruvate  (cytosol)
   Genes: glyA [WP_011180656_1]

29. Thiazole phosphate synthesis
   ATP + L-Cysteine + 1-deoxy-D-xylulose 5-phosphate + L-Tyrosine -> 4-Methyl-5-(2-phosphoethyl)-thiazole + L-Alanine + AMP + CO2 + H+ + H2O + Diphosphate + 4-Hydroxy-benzyl alcohol  (cytosol)
   Genes: K8O99_RS01660 [WP_011180421_1]

30. Thiamine-phosphate diphosphorylase, EC 2.5.1.3
   2-Methyl-4-amino-5-hydroxymethylpyrimidine diphosphate + 4-Methyl-5-(2-phosphoethyl)-thiazole + H+ -> Diphosphate + Thiamin monophosphate  (cytosol)
   Genes: K8O99_RS01640 [WP_011180417_1] or K8O99_RS01645 [WP_011180418_1] or K8O99_RS06575 [WP_011181263_1]

31. Thiamine-phosphate kinase, EC 2.7.4.16
   ATP + Thiamin monophosphate -> ADP + Thiamine diphosphate  (cytosol)

32. Acidphosphatase, EC 3.1.3.2
   2 H2O + Thiamine diphosphate -> H+ + 2 Phosphate + Thiamin  (cytosol)

33. Thiazole phosphate synthesis
   ATP + Dehydroglycine + 1-deoxy-D-xylulose 5-phosphate + H+ + IscS with bound sulfur + NADPH -> 4-Methyl-5-(2-phosphoethyl)-thiazole + AMP + CO2 + 2 H2O + IscS sulfur acceptor protein + NADP+ + Diphosphate  (cytosol)

34. ISC Cysteine desulfuration
   L-Cysteine + IscS sulfur acceptor protein -> L-Alanine + IscS with bound sulfur  (cytosol)
   Genes: K8O99_RS03340 [WP_011180758_1]

35. 4-amino-2-methyl-5-phosphomethylpyrimidine synthetase
   5-amino-1-(5-phospho-D-ribosyl)imidazole + H2O -> 4-Amino-2-methyl-5-phosphomethylpyrimidine + 2 Formate + 4 H+  (cytosol)
   Genes: thiC [WP_011180422_1]

36. Phosphomethylpyrimidine kinase, EC 2.7.4.7
   4-Amino-2-methyl-5-phosphomethylpyrimidine + ATP -> 2-Methyl-4-amino-5-hydroxymethylpyrimidine diphosphate + ADP  (cytosol)
   Genes: K8O99_RS01640 [WP_011180417_1] or thiD [WP_011181390_1]

37. 4-amino-2-methyl-5-phosphomethylpyrimidine synthetase
   5-amino-1-(5-phospho-D-ribosyl)imidazole + H2O + NAD+ -> 4-Amino-2-methyl-5-phosphomethylpyrimidine + 2 Formate + 3 H+ + NADH  (cytosol)
   Genes: thiC [WP_011180422_1]

38. Chorismate pyruvate lyase, EC 4.1.3.40
   Chorismate -> 4-Hydroxybenzoate + Pyruvate  (cytosol)
   Genes: ubiC [WP_011181000_1]

39. 3,4-Dihydroxy-2-butanone-4-phosphate synthase, EC 4.1.99.12
   D-Ribulose 5-phosphate -> 3,4-dihydroxy-2-butanone 4-phosphate + Formate + H+  (cytosol)
   Genes: ribB [WP_011180366_1]

40. Riboflavin synthase, EC 2.5.1.78
   4-(1-D-Ribitylamino)-5-aminouracil + 3,4-dihydroxy-2-butanone 4-phosphate -> 6,7-Dimethyl-8-(1-D-ribityl)lumazine + 2 H2O + Phosphate  (cytosol)
   Genes: K8O99_RS03840 [WP_011180660_1]

41. Riboflavin synthase, EC 2.5.1.9
   2 6,7-Dimethyl-8-(1-D-ribityl)lumazine -> 4-(1-D-Ribitylamino)-5-aminouracil + Riboflavin  (cytosol)
   Genes: K8O99_RS03845 [WP_011180659_1] or K8O99_RS03840 [WP_011180660_1]

42. Riboflavin kinase, EC 2.7.1.26
   ATP + Riboflavin -> ADP + FMN + H+  (cytosol)
   Genes: K8O99_RS05685 [WP_034448079_1]

43. FMN adenylyltransferase, EC 2.7.7.2
   ATP + FMN + H+ -> FAD + Diphosphate  (cytosol)
   Genes: K8O99_RS05685 [WP_034448079_1]

44. 1,4-dihydroxy-2-napthoyl-CoA synthase
   H+ + O-Succinylbenzoyl-CoA -> 1,4-dihydroxy-2-napthoyl-CoA + H2O  (cytosol)

45. 1,4-dihydroxy-2-napthoyl-CoA thioesterase
   1,4-dihydroxy-2-napthoyl-CoA + H2O -> CoA + 1,4-Dihydroxy-2-naphthoate + H+  (cytosol)
   Genes: ybgC [WP_011181257_1]

46. 1-Deoxy-D-xylulose kinase, EC 2.7.1
   ATP + 1-deoxy-D-xylulose -> ADP + 1-deoxy-D-xylulose 5-phosphate + H+  (cytosol)

47. Erythrose 4-phosphate dehydrogenase, EC 1.2.1.72
   D-Erythrose 4-phosphate + H2O + NAD+ <-> 4-Phospho-D-erythronate + 2 H+ + NADH  (cytosol)
   Genes: gap [WP_011181276_1]

48. Erythronate 4-phosphate (4per) dehydrogenase, EC 1.1.1.290
   4-Phospho-D-erythronate + NAD+ <-> H+ + NADH + 2-Oxo-3-hydroxy-4-phosphobutanoate  (cytosol)

49. O-Phospho-4-hydroxy-L-threonine:2-oxoglutarate aminotransferase, EC 2.6.1.52
   L-Glutamate + 2-Oxo-3-hydroxy-4-phosphobutanoate <-> 2-Oxoglutarate + O-Phospho-4-hydroxy-L-threonine  (cytosol)

50. 4-Hydroxy-L-threonine synthase, EC 4.2.3.1
   H2O + O-Phospho-4-hydroxy-L-threonine -> 4-Hydroxy-L-threonine + Phosphate  (cytosol)
   Genes: thrC [WP_011180381_1]

51. 4-Hydroxy-L-threonine kinase, EC 2.7.1
   4-Hydroxy-L-threonine + ATP -> ADP + H+ + O-Phospho-4-hydroxy-L-threonine  (cytosol)

52. GDP diphosphokinase, EC 2.7.6.5
   ATP + GDP -> AMP + H+ + Guanosine 3',5'-bis(diphosphate)  (cytosol)
   Genes: WP_011180435.1

53. Guanosine-3',5'-bis(diphosphate) 3'-diphosphatase, EC 3.1.7.2
   H2O + Guanosine 3',5'-bis(diphosphate) -> GDP + Diphosphate  (cytosol)
   Genes: WP_011180435.1 or mazG [WP_011180643_1]

54. Gamma-glutamylcysteine synthetase, EC 6.3.2.2
   ATP + L-Cysteine + L-Glutamate -> ADP + Gamma-L-Glutamyl-L-cysteine + H+ + Phosphate  (cytosol)

55. Glutathione synthetase, EC 6.3.2.3
   ATP + Gamma-L-Glutamyl-L-cysteine + Glycine -> ADP + Reduced glutathione + H+ + Phosphate  (cytosol)
   Genes: gshB [WP_011180193_1]

56. Glutathione oxidoreductase, EC 1.8.1.7
   Oxidized glutathione + H+ + NADPH <-> 2 Reduced glutathione + NADP+  (cytosol)
   Genes: gor [WP_011180567_1]

57. GTP cyclohydrolase I, EC 3.5.4.16
   GTP + H2O -> 2-Amino-4-hydroxy-6-(erythro-1,2,3-trihydroxypropyl)dihydropteridine triphosphate + Formate + H+  (cytosol)
   Genes: folE [WP_011180671_1]

58. Dihydroneopterin triphosphate pyrophosphatase, EC 3.6.1.67
   2-Amino-4-hydroxy-6-(erythro-1,2,3-trihydroxypropyl)dihydropteridine triphosphate + H2O -> Dihydroneopterin monophosphate + H+ + Diphosphate  (cytosol)
   Genes: K8O99_RS00075 [WP_011180117_1] or mutT [WP_011180153_1] or K8O99_RS04470 [WP_011180930_1]

59. Dihydroneopterin monophosphate dephosphorylase, EC 3.6.1.-
   Dihydroneopterin monophosphate + H2O -> Dihydroneopterin + Phosphate  (cytosol)
   Genes: K8O99_RS00075 [WP_011180117_1] or K8O99_RS04470 [WP_011180930_1]

60. Dihydroneopterin aldolase reversible, EC 4.1.2.25
   Dihydroneopterin <-> 6-hydroxymethyl dihydropterin + Glycolaldehyde  (cytosol)
   Genes: fsa [WP_011181303_1]

61. 6-hydroxymethyl-dihydropterin pyrophosphokinase, EC 2.7.6.3
   6-hydroxymethyl dihydropterin + ATP -> 6-hydroxymethyl-dihydropterin pyrophosphate + AMP + H+  (cytosol)

62. GTP cyclohydrolase II (25drapp), EC 3.5.4.25
   GTP + 3 H2O -> 2,5-Diamino-6-(ribosylamino)-4-(3H)-pyrimidinone 5'-phosphate + Formate + 2 H+ + Diphosphate  (cytosol)
   Genes: ribB [WP_011180366_1]

63. Diaminohydroxyphosphoribosylaminopryrimidine deaminase (25drapp), EC 3.5.4.26
   2,5-Diamino-6-(ribosylamino)-4-(3H)-pyrimidinone 5'-phosphate + H+ + H2O -> 5-Amino-6-(5'-phosphoribosylamino)uracil + Ammonium  (cytosol)
   Genes: ribD [WP_034447750_1]

64. 5-amino-6-(5-phosphoribosylamino)uracil reductase, EC 1.1.1.193
   5-Amino-6-(5'-phosphoribosylamino)uracil + H+ + NADPH -> 5-Amino-6-(5'-phosphoribitylamino)uracil + NADP+  (cytosol)
   Genes: ribD [WP_034447750_1]

65. Pyrimidine phosphatase, EC 3.1.3.-
   5-Amino-6-(5'-phosphoribitylamino)uracil + H2O -> 4-(1-D-Ribitylamino)-5-aminouracil + Phosphate  (cytosol)

66. GTP diphosphokinase, EC 2.7.6.5
   ATP + GTP -> AMP + Guanosine 3'-diphosphate 5'-triphosphate + H+  (cytosol)
   Genes: WP_011180435.1

67. Guanosine 3'-diphosphate 5'-triphosphate 3'-diphosphatase, EC 3.1.7.2
   Guanosine 3'-diphosphate 5'-triphosphate + H2O -> GTP + Diphosphate  (cytosol)
   Genes: mazG [WP_011180643_1]

68. Hydroxyethylthiazole kinase, EC 2.7.1.50
   4-Methyl-5-(2-hydroxyethyl)-thiazole + ATP -> 4-Methyl-5-(2-phosphoethyl)-thiazole + ADP + H+  (cytosol)

69. Hydroxymethylpyrimidine kinase (ATP), EC 2.7.1.49
   4-Amino-5-hydroxymethyl-2-methylpyrimidine + ATP -> 4-Amino-2-methyl-5-phosphomethylpyrimidine + ADP + H+  (cytosol)
   Genes: K8O99_RS01640 [WP_011180417_1] or thiD [WP_011181390_1]

70. 3-methyl-2-oxobutanoate hydroxymethyltransferase, EC 2.1.2.11
   3-Methyl-2-oxobutanoate + H2O + 5,10-Methylenetetrahydrofolate -> 2-Dehydropantoate + 5,6,7,8-Tetrahydrofolate  (cytosol)
   Genes: panB [WP_011180444_1]

71. 2-dehydropantoate 2-reductase, EC 1.1.1.169
   2-Dehydropantoate + H+ + NADPH -> NADP+ + (R)-Pantoate  (cytosol)
   Genes: ilvC [WP_011180940_1]

72. Pantothenate synthase, EC 6.3.2.1
   Beta-Alanine + ATP + (R)-Pantoate -> AMP + H+ + (R)-Pantothenate + Diphosphate  (cytosol)
   Genes: panC [WP_034447650_1]

73. Pantothenate kinase, EC 2.7.1.33
   ATP + (R)-Pantothenate -> D-4'-Phosphopantothenate + ADP + H+  (cytosol)
   Genes: WP_011180156.1

74. Phosphopantothenate-cysteine ligase, EC 6.3.2.5
   D-4'-Phosphopantothenate + CTP + L-Cysteine -> N-((R)-4-Phosphopantothenoyl)-L-cysteine + CMP + H+ + Diphosphate  (cytosol)
   Genes: coaBC [WP_011180003_1]

75. Phosphopantothenoylcysteine decarboxylase, EC 4.1.1.36
   N-((R)-4-Phosphopantothenoyl)-L-cysteine + H+ -> CO2 + Pantetheine 4'-phosphate  (cytosol)
   Genes: coaBC [WP_011180003_1]

76. Pantetheine-phosphate adenylyltransferase, EC 2.7.7.3
   ATP + H+ + Pantetheine 4'-phosphate -> Dephospho-CoA + Diphosphate  (cytosol)
   Genes: coaD [WP_034448154_1]

77. Dephospho-CoA kinase, EC 2.7.1.24
   ATP + Dephospho-CoA -> ADP + CoA + H+  (cytosol)
   Genes: coaE [WP_011179974_1]

78. NAD diphosphatase, EC 3.6.1.9
   H2O + NAD+ -> AMP + 2 H+ + NMN  (cytosol)
   Genes: ligA [WP_011180962_1]

79. Nicotinamide-nucleotide adenylyltransferase, EC 2.7.7.18
   ATP + H+ + NMN -> NAD+ + Diphosphate  (cytosol)
   Genes: K8O99_RS00050 [WP_011180112_1]

80. NAD kinase, EC 2.7.1.23
   ATP + NAD+ -> ADP + H+ + NADP+  (cytosol)
   Genes: K8O99_RS04130 [WP_011180572_1]

81. NAD synthase (nh3), EC 6.3.1.5
   ATP + Deamino-NAD+ + Ammonium -> AMP + H+ + NAD+ + Diphosphate  (cytosol)
   Genes: K8O99_RS04145 [WP_075320631_1]

82. Nicotinamidase, EC 3.5.1.19
   H2O + Nicotinamide -> Nicotinate + Ammonium  (cytosol)
   Genes: pncA [WP_011180986_1]

83. Nicotinic acid mononucleotide pyrophosphorylase, EC 6.3.4.21
   ATP + H2O + Nicotinate + 5-Phospho-alpha-D-ribose 1-diphosphate -> ADP + Nicotinate D-ribonucleotide + Phosphate + Diphosphate  (cytosol)
   Genes: pncB [WP_011180052_1]

84. Pyridoxal kinase, EC 2.7.1.35
   ATP + Pyridoxal -> ADP + H+ + Pyridoxal 5'-phosphate  (cytosol)

85. Tyrosine lyase, EC 4.1.99.19
   S-Adenosyl-L-methionine + NADPH + L-Tyrosine -> P-Cresol + 5'-Deoxyadenosine + Dehydroglycine + H+ + L-Methionine + NADP+  (cytosol)
   Genes: K8O99_RS01650 [WP_011180419_1]

86. 5'-deoxyadenosine nuclosidase
   5'-Deoxyadenosine + H2O -> 5'-deoxyribose + Adenine  (cytosol)

Subsystem: Cofactor and Prosthetic Group Biosynthesis